Organism: Fusarium mexicanum. Proteins placed by automatic annotation (unreviewed entries).

Sub-pathway: acetoacetyl-CoA from succinyl-CoA
Step 1 of 1: 3-oxoacid CoA-transferase (EC 2.8.3.5). Genes: FMEXI_7045 (A0A8H5IU00), FMEXI_7712 (A0A8H5IU21), FMEXI_5109 (A0A8H5J2P1), FMEXI_11315 (A0A8H5MMA3)
  a 3-oxo acid + succinyl-CoA = a 3-oxoacyl-CoA + succinate [RHEA:24564]

Pathway: succinyl-CoA degradation (ketone metabolism) in Fusarium mexicanum.
